Glutathione metabolism - Fluviibacter phosphoraccumulans
KEGG pathway fpho00480
Organism: Fluviibacter phosphoraccumulans (Prokaryotes > Bacteria > Betaproteobacteria > Fluviibacter)
Genes are placed on KEGG's reference pathway by orthology. The organism may not use every step.
Only part of this genome's gene assignments is listed here.
Class: Metabolism > Metabolism of other amino acids

## Reactions
L-Glutamate => gamma-L-Glutamyl-L-cysteine. ATP + L-Glutamate + L-Cysteine <=> ADP + Orthophosphate + gamma-L-Glutamyl-L-cysteine (R00894, EC 6.3.2.2). Catalysed by glutamate---cysteine ligase: gshA (SHINM1_020860).
Glutathione => Glutathione disulfide. Hydrogen peroxide + 2 Glutathione <=> Glutathione disulfide + 2 H2O (R00274, EC 1.11.1.9). Catalysed by glutathione peroxidase: btuE (SHINM1_000130).
Cys-Gly => Glycine + L-Cysteine. Cys-Gly + H2O <=> L-Cysteine + Glycine (R00899, EC 3.4.11.1). Catalysed by leucyl aminopeptidase: SHINM1_001360, pepA (SHINM1_016310).
R-S-Cysteinylglycine => S-Substituted L-cysteine + Glycine. R-S-Cysteinylglycine + H2O <=> S-Substituted L-cysteine + Glycine (R04951, EC 3.4.11.1). Catalysed by leucyl aminopeptidase: SHINM1_001360, pepA.
NADP+ => NADPH. Isocitrate + NADP+ <=> 2-Oxoglutarate + CO2 + NADPH + H+ (R00267, EC 1.1.1.42). Catalysed by isocitrate dehydrogenase: icd2 (SHINM1_013710).
Putrescine => Spermidine. S-Adenosylmethioninamine + Putrescine <=> 5'-Methylthioadenosine + Spermidine (R01920, EC 2.5.1.16). Catalysed by spermidine synthase: SHINM1_009230, speE (SHINM1_015730).
Cadaverine => Aminopropylcadaverine. S-Adenosylmethioninamine + Cadaverine <=> 5'-Methylthioadenosine + Aminopropylcadaverine (R08359, EC 2.5.1.16). Catalysed by spermidine synthase: SHINM1_009230, speE.
